CDP-diacylglycerol biosynthesis in Rummeliibacillus stabekisii

Class: Phospholipid metabolism. Proteins placed by automatic annotation (unreviewed entries).

Sub-pathway: CDP-diacylglycerol from sn-glycerol 3-phosphate
Step 3 of 3: phosphatidate cytidylyltransferase (EC 2.7.7.41). Genes: ATY39_03145 (A0A143HAU2)
  a 1,2-diacyl-sn-glycero-3-phosphate + CTP + H(+) = a CDP-1,2-diacyl-sn-glycerol + diphosphate [RHEA:16229]
